A KEGG organism pathway
Organism: Paremcibacter congregatus (Prokaryotes > Bacteria > Alphaproteobacteria > Paremcibacter)
The steps and any description are KEGG's general ones. This genome's genes are matched to them by orthology.

[Reaction sequence 1 (genes listed for only part of it)]
Step 1: L-Lysine => 5-Aminopentanamide. Reaction R00449. No gene is listed for this step.
Step 2: 5-Aminopentanamide => 5-Aminopentanoate. Reaction R02273. No gene is listed for this step.
Step 3: 5-Aminopentanoate <=> 5-Oxopentanoate. 5-Aminopentanoate + 2-Oxoglutarate <=> 5-Oxopentanoate + L-Glutamate (R02274, EC 2.6.1.48). Catalysed by 4-aminobutyrate aminotransferase / (S)-3-amino-2-methylpropionate transaminase / 5-aminovalerate transaminase: gabT (FIV45_03535).
Step 4: 5-Oxopentanoate <=> Glutarate. 5-Oxopentanoate + NAD+ + H2O <=> Glutarate + NADH + H+ (R02401, EC 1.2.1.20). Catalysed by succinate-semialdehyde dehydrogenase / glutarate-semialdehyde dehydrogenase: FIV45_03530, FIV45_11510.
Step 5: Glutarate + 2-Oxoglutarate => (S)-2-Hydroxyglutarate + Succinate. Reaction R12216. No gene is listed for this step.
Step 6: (S)-2-Hydroxyglutarate => 2-Oxoglutarate. Reaction R12217. No gene is listed for this step.
Step 7: From the product of step 4: Glutarate => Glutaryl-CoA. Glutarate + Succinyl-CoA <=> Glutaryl-CoA + Succinate (R13035, EC 2.8.3.-). Catalysed by glutaryl-CoA transferase: FIV45_16075.
Step 8: Glutaryl-CoA => Crotonoyl-CoA. Glutaryl-CoA + Electron-transferring flavoprotein <=> Crotonoyl-CoA + Reduced electron-transferring flavoprotein + CO2 (R02488, EC 1.3.8.6). Catalysed by glutaryl-CoA dehydrogenase: FIV45_00630.
Step 9: Crotonoyl-CoA => (S)-3-Hydroxybutanoyl-CoA. (S)-3-Hydroxybutanoyl-CoA <=> Crotonoyl-CoA + H2O (R03026, EC 4.2.1.17). Catalysed by enoyl-CoA hydratase: FIV45_18350; 3-hydroxyacyl-CoA dehydrogenase / enoyl-CoA hydratase / 3-hydroxybutyryl-CoA epimerase: FIV45_15515.
Step 10: (S)-3-Hydroxybutanoyl-CoA <=> Acetoacetyl-CoA. (S)-3-Hydroxybutanoyl-CoA + NAD+ <=> Acetoacetyl-CoA + NADH + H+ (R01975, EC 1.1.1.35). Catalysed by 3-hydroxyacyl-CoA dehydrogenase / enoyl-CoA hydratase / 3-hydroxybutyryl-CoA epimerase: FIV45_15515.
Step 11: Acetoacetyl-CoA => Acetyl-CoA. 2 Acetyl-CoA <=> CoA + Acetoacetyl-CoA (R00238, EC 2.3.1.9). Catalysed by acetyl-CoA C-acetyltransferase: FIV45_02735, FIV45_03895, FIV45_05540, FIV45_10460, FIV45_10465, FIV45_12435, FIV45_15510.

[Further reactions]
  L-Pipecolate => (S)-2,3,4,5-Tetrahydropyridine-2-carboxylate. (S)-2,3,4,5-Tetrahydropyridine-2-carboxylate <=> L-Pipecolate (R08414). Catalysed by L-pipecolate oxidase: FIV45_07115.
  L-2-Aminoadipate 6-semialdehyde <=> L-2-Aminoadipate (R13037). Catalysed by L-aminoadipate-semialdehyde dehydrogenase: FIV45_16070.
  [Dihydrolipoyllysine-residue succinyltransferase] S-glutaryldihydrolipoyllysine => Glutaryl-CoA. Glutaryl-CoA + Enzyme N6-(dihydrolipoyl)lysine <=> CoA + [Dihydrolipoyllysine-residue succinyltransferase] S-glutaryldihydrolipoyllysine (R02571, EC 2.3.1.61). Catalysed by 2-oxoglutarate dehydrogenase E2 component (dihydrolipoamide succinyltransferase): odhB (FIV45_00860).
  Enzyme N6-(dihydrolipoyl)lysine => Enzyme N6-(lipoyl)lysine. Enzyme N6-(dihydrolipoyl)lysine + NAD+ <=> Enzyme N6-(lipoyl)lysine + NADH + H+ (R07618, EC 1.8.1.4). Catalysed by dihydrolipoyl dehydrogenase: FIV45_00865, lpdA (FIV45_07360), lpdA (FIV45_08460).
  L-Lysine => N6-(L-1,3-Dicarboxypropyl)-L-lysine. N6-(L-1,3-Dicarboxypropyl)-L-lysine + NAD+ + H2O <=> L-Lysine + 2-Oxoglutarate + NADH + H+ (R00715, EC 1.5.1.7). Catalysed by saccharopine dehydrogenase (NAD+, L-lysine forming): FIV45_07485.
  4-Trimethylammoniobutanal => 4-Trimethylammoniobutanoate. 4-Trimethylammoniobutanal + NAD+ + H2O <=> 4-Trimethylammoniobutanoate + NADH + H+ (R03283, EC 1.2.1.3). Catalysed by aldehyde dehydrogenase (NAD+): FIV45_04120.

The pathway described above: Lysine degradation - Paremcibacter congregatus
KEGG pathway ecog00310
Class: Metabolism > Amino acid metabolism
